# Thiamine metabolism - Nostocoides sp. HKS02
KEGG pathway teh00730
Organism: Nostocoides sp. HKS02 (Prokaryotes > Bacteria > Actinomycetota > Nostocoides)
The steps and any description are KEGG's general ones. This genome's genes are matched to them by orthology.
Class: Metabolism > Metabolism of cofactors and vitamins

[Reactions]
* Thiamin monophosphate => Thiamin diphosphate. ATP + Thiamin monophosphate <=> ADP + Thiamin diphosphate (R00617, EC 2.7.4.16). Catalysed by thiamine-monophosphate kinase: thiL (GKE56_08160).
* Thiamin monophosphate => Thiamine. Thiamin monophosphate + H2O <=> Thiamine + Orthophosphate (R02135, EC 3.1.3.100). Catalysed by ribosome biogenesis GTPase / thiamine phosphate phosphatase: rsgA (GKE56_08880).
* Thiamin diphosphate => Thiamin monophosphate. Thiamin diphosphate + H2O <=> Thiamin monophosphate + Orthophosphate (R00615, EC 3.6.1.-). Catalysed by ribosome biogenesis GTPase / thiamine phosphate phosphatase: rsgA.
* Thiamin diphosphate => Thiamin triphosphate. Thiamin diphosphate + ADP <=> Thiamin triphosphate + AMP (R11319, EC 2.7.4.3). Catalysed by adenylate kinase: GKE56_10275.
* D-Glyceraldehyde 3-phosphate + Pyruvate => 1-Deoxy-D-xylulose 5-phosphate. Pyruvate + D-Glyceraldehyde 3-phosphate <=> 1-Deoxy-D-xylulose 5-phosphate + CO2 (R05636, EC 2.2.1.7). Catalysed by 1-deoxy-D-xylulose-5-phosphate synthase: dxs (GKE56_06075).
* [Enzyme]-cysteine + L-Cysteine => [Enzyme]-S-sulfanylcysteine. [Enzyme]-cysteine + L-Cysteine <=> [Enzyme]-S-sulfanylcysteine + L-Alanine (R07460, EC 2.8.1.7). Catalysed by cysteine desulfurase: GKE56_06510, GKE56_01470.
